Organism: Cardamine hirsuta
Source: MapMan bin assignment (PLAZA 5.0)

Mannan synthase activities (14):
CARHR002030, CARHR023900, CARHR031550, CARHR077060, CARHR127100, CARHR129890, CARHR149670, CARHR166080, CARHR190850, CARHR196250, CARHR197110, CARHR209540, CARHR218990, CARHR223090

Mannan accessory protein (2):
CARHR041790, CARHR097060

Galactoglucomannan galactosyltransferase (2):
CARHR114210, CARHR246080

MapMan bin: Cell wall organisation > hemicellulose > heteromannan > biosynthesis
Identifier: 21.2.3.1
Parent bin: Cell wall organisation > hemicellulose > heteromannan
Child terms with annotated genes: Cell wall organisation > hemicellulose > heteromannan > biosynthesis > mannan synthase activities (14); Cell wall organisation > hemicellulose > heteromannan > biosynthesis > mannan biosynthesis accessory protein (2); Cell wall organisation > hemicellulose > heteromannan > biosynthesis > galactoglucomannan galactosyltransferase (MUCI10) (2)
